Heme O biosynthesis in Novosphingobium lindaniclasticum LE124

Class: Porphyrin-containing compound metabolism. Proteins placed by automatic annotation (unreviewed entries).

Sub-pathway: heme O from protoheme
Step 1 of 1: heme o synthase (EC 2.5.1.141). Genes: ctaB (L284_10635, T0HUP3)
  heme b + (2E,6E)-farnesyl diphosphate + H2O = Fe(II)-heme o + diphosphate [RHEA:28070]
